Carbohydrate-active enzymes of one genome, by CAZy family (locus or protein name [GenBank protein]).
Glycoside Hydrolases (GH) in 29 proteins; GlycosylTransferases (GT) in 34 proteins; Polysaccharide Lyases (PL) in 7 proteins; Carbohydrate Esterases (CE) in 2 proteins; Auxiliary Activitys (AA) in 1 proteins; Carbohydrate-Binding Modules (CBM) in 13 proteins

GH1
  NLY38_12140 [UTH34008.1]
GH3
  NLY38_17195 (NagZ) [UTH34203.1]
  NLY38_18945 (BglX) [UTH30500.1]
GH13
  NLY38_12375 [UTH34052.1]
  NLY38_12450 [UTH34066.1]
  NLY38_06890 [UTH33029.1]
  NLY38_06915 [UTH33034.1]
  NLY38_12380 (TreS) [UTH34053.1]
GH13+CBM20
  NLY38_06875 [UTH33026.1]
GH23
  NLY38_19840 (MltF) [UTH30673.1]
  NLY38_01040 [UTH31924.1]
  NLY38_17270 [UTH30177.1]
  NLY38_10785 [UTH33761.1]
GH23+CBM50+CBM50+CBM50
  NLY38_13620 [UTH29506.1]
GH39
  NLY38_19100 [UTH30530.1]
  NLY38_23635 [UTH31387.1]
GH73
  NLY38_08720 (FlgJ) [UTH33362.1]
GH77
  NLY38_12455 (MalQ) [UTH34067.1]
GH103
  NLY38_21405 (MltB) [UTH30972.1]
  NLY38_21375 [UTH30966.1]
GH186
  NLY38_18940 [UTH30499.1]
GHnc
  NLY38_15085 [UTH29772.1]
  NLY38_25880 [UTH34299.1]
  NLY38_16985 (MltG) [UTH30125.1]
  NLY38_21400 [UTH30971.1]
GT2
  NLY38_02930 [UTH32282.1]
  NLY38_23655 [UTH31391.1]
  NLY38_08750 [UTH33368.1]
  NLY38_16725 [UTH30076.1]
  NLY38_05235 [UTH32720.1]
  NLY38_18935 (MdoH) [UTH30498.1]
GT4
  NLY38_12150 [UTH34010.1]
  NLY38_23640 [UTH31388.1]
  NLY38_15850 [UTH29911.1]
  NLY38_15635 [UTH29872.1]
  NLY38_23630 [UTH31386.1]
  NLY38_04930 [UTH32666.1]
  NLY38_15625 [UTH29870.1]
  NLY38_23625 [UTH31385.1]
  NLY38_02885 [UTH32273.1]
  NLY38_02920 [UTH32280.1]
GT5
  NLY38_12465 (GlgA) [UTH34069.1]
GT9
  NLY38_02880 (WaaC) [UTH32272.1]
  NLY38_02875 (WaaF) [UTH32271.1]
GT19
  NLY38_07490 (LpxB) [UTH33145.1]
GT20
  NLY38_07020 (GgpS) [UTH33055.1]
GT28
  NLY38_04670 (MurG) [UTH32618.1]
GT30
  NLY38_03035 (WaaA) [UTH32303.1]
GT35
  NLY38_12410 [UTH34058.1]
GT51
  NLY38_02700 [UTH32236.1]
  NLY38_23060 (MtgA) [UTH31279.1]
  NLY38_05070 (MrcB) [UTH32692.1]
  NLY38_03660 (PbpC) [UTH32425.1]
GT104
  NLY38_13345 (EarP) [UTH29454.1]
GT119
  NLY38_21410 (RodA) [UTH34225.1]
  NLY38_04665 (FtsW) [UTH32617.1]
GT121
  NLY38_02935 [UTH32283.1]
GTnc
  NLY38_16555 (NrfB) [UTH30042.1]
  NLY38_16560 (WecB) [UTH30043.1]
PL5
  NLY38_05205 [UTH32714.1]
  NLY38_16765 [UTH30084.1]
PL7
  NLY38_10100 [UTH33628.1]
  NLY38_02245 [UTH32151.1]
  NLY38_16775 [UTH30086.1]
  NLY38_13425 [UTH29469.1]
  NLY38_07405 [UTH33128.1]
CE4
  NLY38_09180 (PuuE) [UTH33454.1]
CE11
  NLY38_04700 (LpxC) [UTH32623.1]
AA10+CBM73
  NLY38_22775 (GbpA) [UTH31224.1]
CBM41+CBM48+GH13
  NLY38_22760 (PulA) [UTH31221.1]
CBM48+GH13
  NLY38_12460 (TreZ) [UTH34068.1]
  NLY38_12385 (GlgB) [UTH34159.1]
  NLY38_12440 (GlgX) [UTH34064.1]
CBM50
  NLY38_03140 [UTH32324.1]
  NLY38_24790 [UTH31602.1]
  NLY38_00265 [UTH31771.1]
  NLY38_07585 [UTH34126.1]
CBMnc+CBMnc
  NLY38_23020 [UTH31271.1]

Name of this entry: Ectopseudomonas hydrolytica KHPS2.